Nucleotide metabolism > pyrimidines > de novo biosynthesis > carbamoyl phosphate synthetase heterodimer > large subunit
Lonicera japonica, MapMan bin assignment (PLAZA 5.0)

Identifier: 6.2.1.1.1
Parent bin: Nucleotide metabolism > pyrimidines > de novo biosynthesis > carbamoyl phosphate synthetase heterodimer

Genes assigned to this bin (1):
- Lj4A607T48
